# Alanine, aspartate and glutamate metabolism - Athalassotoga saccharophila
KEGG pathway asac00250
Organism: Athalassotoga saccharophila (Prokaryotes > Bacteria > Thermotogota > Athalassotoga)
Projected from a reference pathway through KEGG orthologs, so not all of it need apply to this organism.
Class: Metabolism > Amino acid metabolism

Reactions:
  L-Glutamate <=> Ammonia + 2-Oxoglutarate. L-Glutamate + NADP+ + H2O <=> 2-Oxoglutarate + Ammonia + NADPH + H+ (R00248, EC 1.4.1.13). Catalysed by glutamate synthase (NADPH) small chain: ATHSA_1627.
  L-Glutamine + 2-Oxoglutarate => L-Glutamate. 2 L-Glutamate + NADP+ <=> L-Glutamine + 2-Oxoglutarate + NADPH + H+ (R00114, EC 1.4.1.13). Catalysed by glutamate synthase (NADPH) small chain: ATHSA_1627.
  L-Glutamate => L-Glutamine. ATP + L-Glutamate + Ammonia <=> ADP + Orthophosphate + L-Glutamine (R00253, EC 6.3.1.2). Catalysed by glutamine synthetase: ATHSA_1513, ATHSA_1964.
  L-Glutamine => D-Glucosamine 6-phosphate. L-Glutamine + D-Fructose 6-phosphate <=> L-Glutamate + D-Glucosamine 6-phosphate (R00768, EC 2.6.1.16). Catalysed by glutamine---fructose-6-phosphate transaminase (isomerizing): ATHSA_0314, ATHSA_1101, ATHSA_1419.
  (S)-1-Pyrroline-5-carboxylate <=> L-Glutamate. (S)-1-Pyrroline-5-carboxylate + NAD+ + 2 H2O <=> L-Glutamate + NADH + H+ (R00707, EC 1.2.1.88). Catalysed by 1-pyrroline-5-carboxylate dehydrogenase: ATHSA_1514.
  (S)-1-Pyrroline-5-carboxylate <=> L-Glutamate. (S)-1-Pyrroline-5-carboxylate + NADP+ + 2 H2O <=> L-Glutamate + NADPH + H+ (R00708, EC 1.2.1.88). Catalysed by 1-pyrroline-5-carboxylate dehydrogenase: ATHSA_1514.
  L-Aspartate <=> Oxaloacetate. L-Aspartate + 2-Oxoglutarate <=> Oxaloacetate + L-Glutamate (R00355, EC 2.6.1.1). Catalysed by aspartate aminotransferase: ATHSA_0288, ATHSA_1325.
  L-Asparagine => L-Aspartate. L-Asparagine + H2O <=> L-Aspartate + Ammonia (R00485, EC 3.5.1.1). Catalysed by L-asparaginase / beta-aspartyl-peptidase: ATHSA_0871.
  L-Aspartate => Fumarate. L-Aspartate <=> Fumarate + Ammonia (R00490, EC 4.3.1.1). Catalysed by aspartate ammonia-lyase: ATHSA_1530.
  L-Aspartate <=> L-Asparagine. ATP + L-Aspartate + L-Glutamine + H2O <=> AMP + Diphosphate + L-Asparagine + L-Glutamate (R00578, EC 6.3.5.4). Catalysed by asparagine synthase (glutamine-hydrolysing): ATHSA_0928.
  L-Aspartate => N6-(1,2-Dicarboxyethyl)-AMP. GTP + IMP + L-Aspartate <=> GDP + Orthophosphate + N6-(1,2-Dicarboxyethyl)-AMP (R01135, EC 6.3.4.4). Catalysed by adenylosuccinate synthase: ATHSA_1436.
  N6-(1,2-Dicarboxyethyl)-AMP => Fumarate. N6-(1,2-Dicarboxyethyl)-AMP <=> Fumarate + AMP (R01083, EC 4.3.2.2). Catalysed by adenylosuccinate lyase: ATHSA_1437.
  L-Aspartate => N-Carbamoyl-L-aspartate. Carbamoyl phosphate + L-Aspartate <=> Orthophosphate + N-Carbamoyl-L-aspartate (R01397, EC 2.1.3.2). Catalysed by aspartate carbamoyltransferase catalytic subunit: ATHSA_0199.

Other genes on the map:
  ATHSA_1629: NADH-dependent reduced ferredoxin:NADP+ oxidoreductase subunit
